(R)-pantothenate biosynthesis in Lacisediminihabitans profunda

Class: Cofactor biosynthesis. Proteins placed by automatic annotation (unreviewed entries).

Sub-pathway: (R)-pantoate from 3-methyl-2-oxobutanoate
Step 1 of 2: 3-methyl-2-oxobutanoate hydroxymethyltransferase (EC 2.1.2.11). Genes: panB (FVP33_04470, A0A5C8UVZ5)
  (6R)-5,10-methylene-5,6,7,8-tetrahydrofolate + 3-methyl-2-oxobutanoate + H2O = 2-dehydropantoate + (6S)-5,6,7,8-tetrahydrofolate [RHEA:11824]
Step 2 of 2: 2-dehydropantoate 2-reductase (EC 1.1.1.169). Genes: FVP33_14450 (A0A5C8UME9), FVP33_00030 (A0A5C8UW51)
  (R)-pantoate + NADP(+) = 2-dehydropantoate + NADPH + H(+) [RHEA:16233]

Sub-pathway: beta-alanine from L-aspartate
Step 1 of 1: aspartate 1-decarboxylase (EC 4.1.1.11). Genes: panD (FVP33_01360, A0A5C8UVE1)
  L-aspartate + H(+) = beta-alanine + CO2 [RHEA:19497]

Sub-pathway: (R)-pantothenate from (R)-pantoate and beta-alanine
Step 1 of 1: pantoate--beta-alanine ligase (AMP-forming) (EC 6.3.2.1). Genes: panC (FVP33_10235, A0A5C8US15)
  (R)-pantoate + beta-alanine + ATP = (R)-pantothenate + AMP + diphosphate + H(+) [RHEA:10912]
